Pathway: Photosynthesis - antenna proteins - Synechococcus elongatus PCC 7942 = FACHB-805
KEGG pathway syf00196
Organism: Synechococcus elongatus PCC 7942 = FACHB-805 (Prokaryotes > Bacteria > Cyanobacteriota > Synechococcus)
Genes are placed on KEGG's reference pathway by orthology. The organism may not use every step.
Class: Metabolism > Energy metabolism

## Genes
- Synpcc7942_0327: allophycocyanin alpha chain [K02092]
- Synpcc7942_0326: allophycocyanin, beta subunit [K02093]
- Synpcc7942_0325: Lc 7.8 apoprotein (core components of the phycobilisomes) [K02094]
- Synpcc7942_0240: hypothetical protein [K02095]
- Synpcc7942_0328: phycobilisome core-membrane linker polypeptide [K02096]
- Synpcc7942_2158: allophycocyanin, beta subunit [K02097]
- Synpcc7942_1048: phycocyanin, alpha subunit [K02284]
- Synpcc7942_1053: phycocyanin, alpha subunit [K02284]
- Synpcc7942_1047: phycocyanin, beta subunit [K02285]
- Synpcc7942_1052: phycocyanin, beta subunit [K02285]
- Synpcc7942_1049: phycobilisome rod linker polypeptide [K02286]
- Synpcc7942_1050: phycobilisome rod linker polypeptide [K02286]
- Synpcc7942_1051: phycocyanin linker protein 9K [K02287]
- Synpcc7942_1054: PBS lyase HEAT-like repeat [K02288; EC 4.4.1.32]
- Synpcc7942_1055: phycocyanin alpha-subunit phycocyanobilin lyase [K02289; EC 4.4.1.32]
- Synpcc7942_2030: phycobilisome rod-core linker polypeptide [K02290]
